Organism: Trifolium pratense
Source: MapMan bin assignment (PLAZA 5.0)

Genes assigned to this bin (1):
- TPR.G12526

MapMan bin: Amino acid metabolism > degradation > branched-chain amino acid > branched-chain alpha-keto acid dehydrogenase complex > dihydrolipoamide dehydrogenase component E3
Identifier: 4.2.7.2.3
Parent bin: Amino acid metabolism > degradation > branched-chain amino acid > branched-chain alpha-keto acid dehydrogenase complex
